Molybdopterin biosynthesis in Clostridium saccharobutylicum DSM 13864

Class: Cofactor biosynthesis. Proteins placed by automatic annotation (unreviewed entries).

Member: molybdopterin molybdotransferase (EC 2.10.1.1). Genes: moeA2 (CLSA_c26480, U5MS40), moeA1 (CLSA_c26470, U5MSW7)
  adenylyl-molybdopterin + molybdate = Mo-molybdopterin + AMP + H(+) [RHEA:35047]
Member: GTP 3',8-cyclase (EC 4.1.99.22). Genes: moaA (CLSA_c26440, U5MSM8)
  GTP + AH2 + S-adenosyl-L-methionine = (8S)-3',8-cyclo-7,8-dihydroguanosine 5'-triphosphate + 5'-deoxyadenosine + L-methionine + A + H(+) [RHEA:49576]
Member: cyclic pyranopterin monophosphate synthase (EC 4.6.1.17). Genes: moaC (CLSA_c26460, U5MVZ5)
  (8S)-3',8-cyclo-7,8-dihydroguanosine 5'-triphosphate = cyclic pyranopterin phosphate + diphosphate [RHEA:49580]
Other members. Genes: mog (CLSA_c26420, U5MSW3)
